Pathway: Glycosaminoglycan biosynthesis - keratan sulfate - Tachysurus vachellii
KEGG pathway tvc00533
Organism: Tachysurus vachellii (Eukaryotes > Animals > Fishes > Siluriformes)
The steps and any description are KEGG's general ones. This genome's genes are matched to them by orthology.
Class: Metabolism > Glycan biosynthesis and metabolism

Genes:
- fut8b (132842303): alpha-(1,6)-fucosyltransferase isoform X1 [K00717; EC 2.4.1.68]
- 132852848: alpha-(1,6)-fucosyltransferase-like isoform X1 [K00717; EC 2.4.1.68]
- b3gnt2a (132839718): N-acetyllactosaminide beta-1,3-N-acetylglucosaminyltransferase 2a isoform X1 [K00741; EC 2.4.1.149]
- b3gnt2b (132852052): N-acetyllactosaminide beta-1,3-N-acetylglucosaminyltransferase 2 [K00741; EC 2.4.1.149]
- si:dkey-160o24.3 (132856404): N-acetyllactosaminide beta-1,3-N-acetylglucosaminyltransferase 2 [K00741; EC 2.4.1.149]
- si:dkey-175m17.6 (132859939): N-acetyllactosaminide beta-1,3-N-acetylglucosaminyltransferase 2 [K00741; EC 2.4.1.149]
- 132856857: CMP-N-acetylneuraminate-beta-galactosamide- alpha-2,3-sialyltransferase 1-like [K00780; EC 2.4.3.2, 2.4.3.4]
- st3gal3b (132844025): ST3 beta-galactoside alpha-2,3-sialyltransferase 3b isoform X1 [K00781; EC 2.4.3.6]
- st3gal3a (132844425): ST3 beta-galactoside alpha-2,3-sialyltransferase 3a isoform X1 [K00781; EC 2.4.3.6]
- si:ch73-62b13.1 (132851680): carbohydrate sulfotransferase 1-like isoform X1 [K01022; EC 2.8.2.21]
- 132851835: carbohydrate sulfotransferase 1-like [K01022; EC 2.8.2.21]
- chst1 (132856365): carbohydrate sulfotransferase 1 [K01022; EC 2.8.2.21]
- st3gal2 (132851252): CMP-N-acetylneuraminate-beta-galactosamide- alpha-2,3-sialyltransferase 2 [K03368; EC 2.4.3.2, 2.4.3.4]
- chst2b (132845527): carbohydrate sulfotransferase 2 [K04745; EC 2.8.2.-]
- chst2a (132848269): carbohydrate sulfotransferase 2a [K04745; EC 2.8.2.-]
- b4galt1 (132842016): beta-1,4-galactosyltransferase 1 [K07966; EC 2.4.1.22, 2.4.1.90, 2.4.1.38, 2.4.1.-]
- 132861211: beta-1,4-galactosyltransferase 1-like isoform X1 [K07966; EC 2.4.1.22, 2.4.1.90, 2.4.1.38, 2.4.1.-]
- b4galt1l (132861212): beta-1,4-galactosyltransferase 1 [K07966; EC 2.4.1.22, 2.4.1.90, 2.4.1.38, 2.4.1.-]
- b4galt2 (132848352): beta-1,4-galactosyltransferase 2 [K07967; EC 2.4.1.22, 2.4.1.90, 2.4.1.38, 2.4.1.-]
- si:dkey-199f5.8 (132840179): beta-1,4-galactosyltransferase 3 [K07968; EC 2.4.1.90, 2.4.1.38, 2.4.1.-]
- b4galt3 (132862313): beta-1,4-galactosyltransferase 3 [K07968; EC 2.4.1.90, 2.4.1.38, 2.4.1.-]
- b4galt4 (132841028): beta-1,4-galactosyltransferase 4 [K07969; EC 2.4.1.90, 2.4.1.275, 2.4.1.-]
- b3gnt7l (132853947): UDP-GlcNAc:betaGal beta-1,3-N-acetylglucosaminyltransferase 7, like [K09664; EC 2.4.1.-]
- b3gnt7 (132854953): UDP-GlcNAc:betaGal beta-1,3-N-acetylglucosaminyltransferase 7 [K09664; EC 2.4.1.-]
- chst6 (132856141): carbohydrate sulfotransferase 6 [K09671; EC 2.8.2.-]
